A KEGG organism pathway
Organism: Pteronotus mesoamericanus (Parnell's mustached bat) (Eukaryotes > Animals > Mammals > Chiroptera)
Derived from the reference map by orthology, which does not show that the pathway is active here.

[Interactions and regulation (reference wiring, genes placed by orthology)]
* MAP2K5 activates MAPK7 by phosphorylation.
* MAPK7 induces expression of PTGS2, MEF2C, JUN, CCND1, FOS and ELK1.
* OXT/129070516 [OXT] activates OXTR.
* OXTR activates 129078244 [GNAQ], GNAS/129070597 [GNAS], GNAI1 group (GNAI1, GNAI3, GNAI2, GNAO1) and CACNA1C group (CACNA1C, CACNA1D, CACNA1F, CACNA1S, CACNB1, CACNB2, CACNB3, CACNB4, CACNA2D1, CACNA2D2, CACNA2D3, CACNA2D4, CACNG1, CACNG2, CACNG3, CACNG4, CACNG5, CACNG6, CACNG7, CACNG8).
* OXTR indirectly activates RHOA/129074464 [RHOA]/129085967 [RHOA].
* 129078244 [GNAQ] activates HRAS/KRAS/NRAS and PLCB2 group (PLCB2, PLCB3, PLCB4, PLCB1).
* 129078244 [GNAQ] inhibits KCNJ2/KCNJ12/KCNJ14.
* HRAS/KRAS/NRAS activates RAF1.
* RAF1 activates MAP2K1/MAP2K2 by phosphorylation.
* MAP2K1/MAP2K2 activates MAPK3/MAPK1 by phosphorylation.
* MAPK3/MAPK1 activates PLA2G4F group (PLA2G4F, PLA2G4D, PLA2G4E, PLA2G4B, PLA2G4A) by phosphorylation.
* MAPK3/MAPK1 induces expression of PTGS2, MEF2C, JUN, CCND1, FOS and ELK1.
* PLA2G4F group activates Arachidonate.
* PLCB2 group activates Diacylglycerol and D-myo-Inositol 1,4,5-trisphosphate.
* D-myo-Inositol 1,4,5-trisphosphate activates ITPR1/ITPR2/ITPR3.
* Diacylglycerol activates PRKCA/PRKCB/PRKCG.
* PRKCA/PRKCB/PRKCG activates CD38 and EEF2K.
* PRKCA/PRKCB/PRKCG activates RAF1 by phosphorylation.
* CD38 activates Cyclic ADP-ribose.
* Cyclic ADP-ribose activates TRPM2 and RYR1/RYR2/RYR3.
* EEF2K inhibits EEF2 by phosphorylation.
* RHOA/129074464 [RHOA]/129085967 [RHOA] activates ROCK1/ROCK2.
* ROCK1/ROCK2 inhibits PPP1CB group (PPP1CB, PPP1CA, PPP1CC, PPP1R12A, PPP1R12B, PPP1R12C) by phosphorylation.
* PPP1CB group activates MYL6 group (MYL6, MYL6B, MYL9, 129083566 [MYL9]) by dephosphorylation.
* GNAI1 group activates KCNJ3 group (KCNJ3, KCNJ6, KCNJ9, KCNJ5).
* GNAI1 group inhibits ADCY1 group (ADCY1, ADCY2, ADCY3, ADCY4, ADCY5, ADCY6, ADCY7, ADCY8, ADCY9).
* GNAI1 group indirectly activates PLCB2 group, PIK3CG/PIK3R5/PIK3R6 and SRC.
* ADCY1 group activates 3',5'-Cyclic AMP.
* 3',5'-Cyclic AMP activates PRKACA/PRKACB.
* PIK3CG/PIK3R5/PIK3R6 indirectly activates EGFR.
* EGFR indirectly activates MAPK3/MAPK1.
* MAPK3/MAPK1 induces expression of CDKN1A.
* PLCB2 group indirectly activates EGFR.
* SRC indirectly activates EGFR.
* GNAS/129070597 [GNAS] activates ADCY1 group.
* Calcium cation activates PRKCA/PRKCB/PRKCG and CALML4 group (CALML4, CALM2, CALM1, CALML6, CALM3, CALML3, 129084580 [CALM], 129086576 [CALM]).
* CALML4 group activates PPP3CB group (PPP3CB, PPP3CC, PPP3CA, PPP3R2, PPP3R1), CAMKK2, CAMK1G group (CAMK1G, CAMK1D, CAMK1, CAMK2D, CAMK2A, CAMK2B, CAMK2G, CAMK4) and MYLK3 group (MYLK3, MYLK2, MYLK, MYLK4).
* PPP3CB group activates NFATC1 group (NFATC1, NFATC2, NFATC3, NFATC4) by dephosphorylation.
* NFATC1 group induces expression of PTGS2, RGS2 and RCAN1.
* CAMK1G group activates NOS3.
* NOS3 activates Nitric oxide.
* Nitric oxide activates GUCY1A1/GUCY1A2/GUCY1B1.
* GUCY1A1/GUCY1A2/GUCY1B1 activates 3',5'-Cyclic GMP.
* CAMKK2 activates PRKAA2 group (PRKAA2, PRKAA1, PRKAB1, PRKAG3, PRKAG1, PRKAG2).
* MYLK3 group activates MYL6 group by phosphorylation.
* NPPA activates NPR1/NPR2.
* NPR1/NPR2 activates 3',5'-Cyclic GMP.
* ACTB/ACTG1 binds MYL6 group.

[Genes]
* MYLK3 (129068186): myosin light chain kinase 3 [K00907; EC 2.7.11.18]
* MYLK2 (129070789): myosin light chain kinase 2, skeletal/cardiac muscle [K00907; EC 2.7.11.18]
* MYLK (129071824): myosin light chain kinase, smooth muscle isoform X1 [K00907; EC 2.7.11.18]
* MYLK4 (129085550): myosin light chain kinase family member 4 isoform X1 [K00907; EC 2.7.11.18]
* CD38 (129077688): ADP-ribosyl cyclase/cyclic ADP-ribose hydrolase 1 [K01242; EC 3.2.2.6, 2.4.99.20]
* CALML4 (129063259): calmodulin-like protein 4 isoform X1 [K02183]
* CALM2 (129065634): calmodulin-2 [K02183]
* CALM1 (129065835): calmodulin-1 [K02183]
* CALML6 (129078752): calmodulin-like protein 6 [K02183]
* CALM3 (129082875): calmodulin-3 [K02183]
* 129084580: calmodulin-like [K02183]
* 129086576: calmodulin-alpha-like [K02183]
* CALML3 (129087301): calmodulin-like protein 3 [K02183]
* PRKCA (129070225): protein kinase C alpha type [K02677; EC 2.7.11.13]
* HRAS (129073113): GTPase HRas isoform X1 [K02833]
* EEF2 (129074290): elongation factor 2 [K03234]
* OXTR (129087872): oxytocin receptor [K04229]
* PRKACA (129061554): cAMP-dependent protein kinase catalytic subunit alpha [K04345; EC 2.7.11.11]
* PRKACB (129065641): cAMP-dependent protein kinase catalytic subunit beta isoform X1 [K04345; EC 2.7.11.11]
* PPP3CB (129069877): serine/threonine-protein phosphatase 2B catalytic subunit beta isoform isoform X1 [K04348; EC 3.1.3.16]
* PPP3CC (129075010): serine/threonine-protein phosphatase 2B catalytic subunit gamma isoform isoform X1 [K04348; EC 3.1.3.16]
* PPP3CA (129085325): protein phosphatase 3 catalytic subunit alpha isoform X1 [K04348; EC 3.1.3.16]
* EGFR (129068919): epidermal growth factor receptor isoform X1 [K04361; EC 2.7.10.1]
* RAF1 (129088423): RAF proto-oncogene serine/threonine-protein kinase isoform X1 [K04366; EC 2.7.11.1]
* MAP2K1 (129064157): dual specificity mitogen-activated protein kinase kinase 1 [K04368; EC 2.7.12.2]
* MAP2K2 (129078155): dual specificity mitogen-activated protein kinase kinase 2 [K04369; EC 2.7.12.2]
* MAPK3 (129078069): mitogen-activated protein kinase 3 [K04371; EC 2.7.11.24]
* MAPK1 (129086248): mitogen-activated protein kinase 1 [K04371; EC 2.7.11.24]
* ELK1 (129065226): ETS domain-containing protein Elk-1 [K04375]
* FOS (129065732): protein c-Fos [K04379]
* NFATC1 (129078786): nuclear factor of activated T-cells, cytoplasmic 1 isoform X1 [K04446]
* JUN (129070771): transcription factor Jun [K04448]
* MEF2C (129074670): myocyte-specific enhancer factor 2C isoform X1 [K04454]
* MAP2K5 (129064151): dual specificity mitogen-activated protein kinase kinase 5 isoform X1 [K04463; EC 2.7.12.2]
* MAPK7 (129068690): mitogen-activated protein kinase 7 isoform X1 [K04464; EC 2.7.11.24]
* CCND1 (129068523): G1/S-specific cyclin-D1 [K04503]
* 129074464: transforming protein RhoA-like isoform X1 [K04513]
* 129085967: LOW QUALITY PROTEIN: transforming protein RhoA-like [K04513]
* RHOA (129087688): transforming protein RhoA [K04513]
* ROCK1 (129078629): rho-associated protein kinase 1 isoform X1 [K04514; EC 2.7.11.39]
* CAMK2D (129062638): calcium/calmodulin-dependent protein kinase type II subunit delta isoform X1 [K04515; EC 2.7.11.17]
* CAMK2A (129066548): calcium/calmodulin-dependent protein kinase type II subunit alpha isoform X1 [K04515; EC 2.7.11.17]
* CAMK2B (129068934): calcium/calmodulin-dependent protein kinase type II subunit beta isoform X1 [K04515; EC 2.7.11.17]
* CAMK2G (129069869): calcium/calmodulin-dependent protein kinase type II subunit gamma isoform X1 [K04515; EC 2.7.11.17]
* GNAO1 (129068222): guanine nucleotide-binding protein G(o) subunit alpha isoform X1 [K04534]
* GNAI1 (129063302): guanine nucleotide-binding protein G(i) subunit alpha-1 [K04630]
* GNAI3 (129063882): guanine nucleotide-binding protein G(i) subunit alpha-3 [K04630]
* GNAI2 (129087786): guanine nucleotide-binding protein G(i) subunit alpha-2 [K04630]
* GNAS (129070595): guanine nucleotide-binding protein G(s) subunit alpha isoforms XLas isoform X1 [K04632]
* 129070597: neuroendocrine secretory protein 55-like [K04632]
* 129078244: guanine nucleotide-binding protein G(q) subunit alpha [K04634]
* CACNA1C (129073529): voltage-dependent L-type calcium channel subunit alpha-1C [K04850]
* CACNA1D (129088299): voltage-dependent L-type calcium channel subunit alpha-1D isoform X1 [K04851]
* CACNA1F (129065030): LOW QUALITY PROTEIN: voltage-dependent L-type calcium channel subunit alpha-1F [K04853]
* CACNA1S (129072943): voltage-dependent L-type calcium channel subunit alpha-1S [K04857]
* CACNA2D1 (129063313): voltage-dependent calcium channel subunit alpha-2/delta-1 [K04858]
* CACNA2D2 (129087701): voltage-dependent calcium channel subunit alpha-2/delta-2 isoform X1 [K04859]
* CACNA2D3 (129088134): voltage-dependent calcium channel subunit alpha-2/delta-3 [K04860]
* CACNA2D4 (129073524): voltage-dependent calcium channel subunit alpha-2/delta-4 [K04861]
* CACNB1 (129086875): LOW QUALITY PROTEIN: voltage-dependent L-type calcium channel subunit beta-1 [K04862]
* CACNB2 (129086480): voltage-dependent L-type calcium channel subunit beta-2 isoform X1 [K04863]
* CACNB3 (129084880): voltage-dependent L-type calcium channel subunit beta-3 isoform X1 [K04864]
* CACNB4 (129061885): voltage-dependent L-type calcium channel subunit beta-4 isoform X1 [K04865]
* CACNG1 (129070228): voltage-dependent calcium channel gamma-1 subunit [K04866]
* CACNG2 (129071330): voltage-dependent calcium channel gamma-2 subunit [K04867]
* CACNG3 (129076792): voltage-dependent calcium channel gamma-3 subunit [K04868]
* CACNG4 (129070226): voltage-dependent calcium channel gamma-4 subunit [K04869]
* CACNG5 (129070227): voltage-dependent calcium channel gamma-5 subunit [K04870]
* CACNG6 (129081583): voltage-dependent calcium channel gamma-6 subunit [K04871]
* CACNG7 (129081585): voltage-dependent calcium channel gamma-7 subunit [K04872]
* CACNG8 (129081584): voltage-dependent calcium channel gamma-8 subunit [K04873]
* ITPR1 (129087685): inositol 1,4,5-trisphosphate receptor type 1 isoform X1 [K04958]
* ITPR2 (129084965): inositol 1,4,5-trisphosphate receptor type 2 [K04959]
* ITPR3 (129067386): inositol 1,4,5-trisphosphate receptor type 3 [K04960]
* RYR1 (129083234): ryanodine receptor 1 isoform X1 [K04961]
* RYR2 (129079449): ryanodine receptor 2 [K04962]
* RYR3 (129064384): LOW QUALITY PROTEIN: ryanodine receptor 3 [K04963]
* TRPM2 (129072831): transient receptor potential cation channel subfamily M member 2 [K04977; EC 3.6.1.13]
* KCNJ2 (129070246): potassium inwardly-rectifying channel subfamily J member 2 [K04996]
* KCNJ3 (129061644): G protein-activated inward rectifier potassium channel 1 [K04997]
* KCNJ5 (129075344): G protein-activated inward rectifier potassium channel 4 [K04999]
* KCNJ6 (129074534): G protein-activated inward rectifier potassium channel 2 [K05000]
* KCNJ9 (129062403): G protein-activated inward rectifier potassium channel 3 isoform X1 [K05002]
* KCNJ12 (129068737): potassium inwardly-rectifying channel subfamily J member 12/18 [K05005]
* KCNJ14 (129082900): potassium inwardly-rectifying channel subfamily J member 14 [K05007]
* OXT (129070515): oxytocin-neurophysin 1 [K05243]
* 129070516: oxytocin-neurophysin 1 [K05243]
* ACTB (129069129): actin, cytoplasmic 1 [K05692]
* ACTG1 (129086550): actin, cytoplasmic 2 [K05692]
* SRC (129070719): proto-oncogene tyrosine-protein kinase Src isoform X1 [K05704; EC 2.7.10.2]
* PLCB2 (129064066): 1-phosphatidylinositol 4,5-bisphosphate phosphodiesterase beta-2 [K05858; EC 3.1.4.11]
* PLCB3 (129068613): 1-phosphatidylinositol 4,5-bisphosphate phosphodiesterase beta-3 [K05858; EC 3.1.4.11]
* PLCB4 (129070855): 1-phosphatidylinositol 4,5-bisphosphate phosphodiesterase beta-4 isoform X1 [K05858; EC 3.1.4.11]
* PLCB1 (129070857): 1-phosphatidylinositol 4,5-bisphosphate phosphodiesterase beta-1 isoform X1 [K05858; EC 3.1.4.11]
* CAMK4 (129083913): calcium/calmodulin-dependent protein kinase type IV isoform X1 [K05869; EC 2.7.11.17]
* PPP3R2 (129079661): calcineurin subunit B type 2 [K06268]
* PPP3R1 (129081330): calcineurin subunit B type 1 [K06268]
* PPP1CB (129066652): serine/threonine-protein phosphatase PP1-beta catalytic subunit [K06269; EC 3.1.3.16]
* PPP1CA (129068538): serine/threonine-protein phosphatase PP1-alpha catalytic subunit [K06269; EC 3.1.3.16]
* PPP1CC (129087372): serine/threonine-protein phosphatase PP1-gamma catalytic subunit [K06269; EC 3.1.3.16]
* PPP1R12A (129075912): protein phosphatase 1 regulatory subunit 12A isoform X1 [K06270]
* CDKN1A (129067419): cyclin-dependent kinase inhibitor 1 [K06625]
* PRKAA2 (129070681): 5'-AMP-activated protein kinase catalytic subunit alpha-2 isoform X1 [K07198; EC 2.7.11.31]
* PRKAA1 (129079006): 5'-AMP-activated protein kinase catalytic subunit alpha-1 [K07198; EC 2.7.11.31]
* PRKAB1 (129087246): 5'-AMP-activated protein kinase subunit beta-1 isoform X1 [K07199]
* PRKAG3 (129080341): 5'-AMP-activated protein kinase subunit gamma-3 isoform X1 [K07200]
* PRKAG1 (129084876): 5'-AMP-activated protein kinase subunit gamma-1 isoform X1 [K07200]
* PRKAG2 (129086754): 5'-AMP-activated protein kinase subunit gamma-2 isoform X1 [K07200]
* CAMKK2 (129087112): calcium/calmodulin-dependent protein kinase kinase 2 [K07359; EC 2.7.11.17]
* KRAS (129084969): GTPase KRas isoform X1 [K07827]
* NRAS (129063946): GTPase NRas [K07828]
* ADCY1 (129068928): adenylate cyclase type 1 [K08041; EC 4.6.1.1]
* ADCY2 (129074539): adenylate cyclase type 2 isoform X1 [K08042; EC 4.6.1.1]
* ADCY3 (129067273): adenylate cyclase type 3 [K08043; EC 4.6.1.1]
* ADCY4 (129074168): adenylate cyclase type 4 [K08044; EC 4.6.1.1]
* ADCY5 (129071827): adenylate cyclase type 5 [K08045; EC 4.6.1.1]
* ADCY6 (129084881): adenylate cyclase type 6 [K08046; EC 4.6.1.1]
* ADCY7 (129068161): adenylate cyclase type 7 [K08047; EC 4.6.1.1]
* ADCY8 (129084082): adenylate cyclase type 8 [K08048; EC 4.6.1.1]
* ADCY9 (129083643): adenylate cyclase type 9 [K08049; EC 4.6.1.1]
* EEF2K (129076748): elongation factor 2 kinase [K08292; EC 2.7.11.20]
* CAMK1G (129062408): calcium/calmodulin-dependent protein kinase type 1G [K08794; EC 2.7.11.17]
* CAMK1D (129086851): calcium/calmodulin-dependent protein kinase type 1D isoform X1 [K08794; EC 2.7.11.17]
* CAMK1 (129087831): calcium/calmodulin-dependent protein kinase type 1 isoform X1 [K08794; EC 2.7.11.17]
* PTGS2 (129081870): prostaglandin G/H synthase 2 [K11987; EC 1.14.99.1]
* GUCY1A1 (129072465): guanylate cyclase soluble subunit alpha-1 [K12318; EC 4.6.1.2]
* GUCY1A2 (129085997): guanylate cyclase soluble subunit alpha-2 [K12318; EC 4.6.1.2]
* GUCY1B1 (129072572): guanylate cyclase soluble subunit beta-1 [K12319; EC 4.6.1.2]
* NPR1 (129062087): atrial natriuretic peptide receptor 1 [K12323; EC 4.6.1.2]
* NPR2 (129079425): atrial natriuretic peptide receptor 2 isoform X1 [K12324; EC 4.6.1.2]
* PPP1R12B (129072927): protein phosphatase 1 regulatory subunit 12B isoform X1 [K12329]
* NPPA (129075595): natriuretic peptides A [K12334]
* MYL6 (129075769): myosin light polypeptide 6 isoform X1 [K12751]
* MYL6B (129076018): myosin light chain 6B [K12751]
* MYL9 (129070464): myosin regulatory light polypeptide 9 [K12755]
* 129083566: myosin regulatory light polypeptide 9-like isoform X1 [K12755]
* NOS3 (129086753): nitric oxide synthase, endothelial [K13242; EC 1.14.13.39]
* PLA2G4F (129064043): cytosolic phospholipase A2 zeta [K16342; EC 3.1.1.4]
* PLA2G4D (129064044): cytosolic phospholipase A2 delta [K16342; EC 3.1.1.4]
* PLA2G4E (129064045): cytosolic phospholipase A2 epsilon [K16342; EC 3.1.1.4]
* PLA2G4B (129064047): cytosolic phospholipase A2 beta [K16342; EC 3.1.1.4]
* PLA2G4A (129081965): cytosolic phospholipase A2 [K16342; EC 3.1.1.4]
* NFATC2 (129070613): nuclear factor of activated T-cells, cytoplasmic 2 isoform X1 [K17332]
* NFATC3 (129075257): nuclear factor of activated T-cells, cytoplasmic 3 isoform X1 [K17333]
* NFATC4 (129074067): nuclear factor of activated T-cells, cytoplasmic 4 isoform X1 [K17334]
* ROCK2 (129067577): rho-associated protein kinase 2 isoform X1 [K17388; EC 2.7.11.39]
* PPP1R12C (129082609): protein phosphatase 1 regulatory subunit 12C isoform X1 [K17457]
* RCAN1 (129074343): calcipressin-1 [K17901]
* RGS2 (129072961): regulator of G-protein signaling 2 [K18154]
* PRKCB (129076731): protein kinase C beta type isoform X1 [K19662; EC 2.7.11.13]
* PRKCG (129081586): protein kinase C gamma type isoform X1 [K19663; EC 2.7.11.13]
* PIK3CG (129062922): phosphatidylinositol 4,5-bisphosphate 3-kinase catalytic subunit gamma isoform [K21289; EC 2.7.1.153]
* PIK3R5 (129068705): phosphoinositide 3-kinase regulatory subunit 5 isoform X1 [K21290]
* PIK3R6 (129068706): phosphoinositide 3-kinase regulatory subunit 6 [K21290]

The pathway described above: Oxytocin signaling pathway - Pteronotus mesoamericanus (Parnell's mustached bat)
KEGG pathway ppam04921
Class: Organismal Systems > Endocrine system
